One subsystem of Path2Models BMID000000142200, a genome-scale metabolic model of Amphimedon queenslandica: 11 reactions and 18 genes.
The model assigns no subsystems; reactions are grouped by the KEGG pathway of their KEGG reaction, so a group may be only a fragment of its pathway. Arrows are two-way because the pipeline did not curate directions.

reaction | equation | compartment | EC | gene rule | PMID
R05982_c | 4 H2O + MNXM6479 <=> 4 D-mannopyranose + MNXM9328 | intracellular | 3.2.1.113 | LOC100631475 | -
R05983_c | UDP + MNXM9313 <=> UDP-N-acetyl-alpha-D-glucosamine(2-) + MNXM9328 | intracellular | 2.4.1.101 | LOC100631766 | -
UDP-N-acetyl-D-glucosamine:N-acetyl-D-glucosaminyl diphosphodolichol N-acetyl-D-glucosaminyltransferase | H(+) + UDP + N,N'-Diacetylchitobiosyldiphosphodolichol <=> UDP-N-acetyl-alpha-D-glucosamine(2-) + N-Acetyl-D-glucosaminyldiphosphodolichol | intracellular | 2.4.1.141 | LOC100642154 or 100633325 or LOC100640427 | -
alpha 1,2-mannosyloligosaccharide alpha-D-mannohydrolase | H2O + MNXM6479 <=> D-mannopyranose + MNXM7899 | intracellular | 3.2.1.113 | LOC100631475 | -
R05976_c | Dolichyl diphosphate + MNXM9288 <=> Protein asparagine + MNXM9308 | intracellular | 2.4.99.18 | LOC100631704 or LOC100640071 or LOC100634256 or LOC100636236 or LOC100641079 or LOC100641454 or LOC100641744 | -
GDP-D-mannose:D-Man-alpha-(1->3)-D-Man-beta-(1->4)-D-GlcNAc-beta-(1->4)-D-GlcNAc-diphosphodolichol alpha-6-mannosyltransferase | GDP(2-) + MNXM9296 <=> alpha-D-Mannosyl-beta-D-mannosyl-diacetylchitobiosyldiphosphodolichol + GDP-alpha-D-mannose | intracellular | 2.4.1.257 | LOC100632336 | -
GDPmannose:glycolipid 1,3-alpha-D-mannosyltransferase | GDP(2-) + alpha-D-Mannosyl-beta-D-mannosyl-diacetylchitobiosyldiphosphodolichol <=> beta-D-Mannosyldiacetylchitobiosyldiphosphodolichol + GDP-alpha-D-mannose | intracellular | 2.4.1.132 | LOC100632336 | -
GDPmannose:chitobiosyldiphosphodolichol beta-D-mannosyltransferase | GDP(2-) + beta-D-Mannosyldiacetylchitobiosyldiphosphodolichol <=> N,N'-Diacetylchitobiosyldiphosphodolichol + GDP-alpha-D-mannose | intracellular | 2.4.1.142 | LOC100640304 | -
MNXR36298_i | Dolichyl phosphate + MNXM9273 <=> Dolichyl phosphate D-mannose + MNXM9265 | intracellular | 2.4.1.260 | LOC100640861 | -
R06258_c | Dolichyl phosphate + MNXM9262 <=> Dolichyl phosphate D-mannose + (alpha-D-Mannosyl)4-beta-D-mannosyl-diacetylchitobiosyldiphosphodolichol | intracellular | 2.4.1.258 | LOC100637852 or LOC100641948 | -
R06261_c | Dolichyl phosphate D-mannose + MNXM9273 <=> (alpha-D-Mannosyl)8-beta-D-mannosyl-diacetylchitobiosyldiphosphodolichol + Dolichyl phosphate | intracellular | 2.4.1.261 | LOC100632605 | -

Subsystem: Various types of N-glycan biosynthesis